One subsystem of 16bestgem Ectocarpus fasciculatus MALE, a genome-scale metabolic model of Ectocarpus fasciculatus: 6 reactions and 13 genes.

1. L-Isoleucine:2-oxoglutarate aminotransferase
   L-isoleucine + 2-oxoglutarate ⇌ L-glutamate + (3S)-3-methyl-2-oxopentanoate  (cytosol)
   Genes: (E_fasciculatus_M_contig1_250_1 and E_fasciculatus_M_contig1_246_1) or (E_fasciculatus_M_contig173_5171_1) or (E_fasciculatus_M_contig1_251_1) or (E_fasciculatus_M_contig1_250_1) or (E_fasciculatus_M_contig1_246_1)

2. RXN-15121
   (2Z)-2-aminobut-2-enoate → 2-iminobutanoate  (cytosol)

3. RXN-15123
   2-iminobutanoate + H2O + H+ → 2-oxobutanoate + ammonium  (cytosol)
   Genes: (E_fasciculatus_M_contig32_10725_1) or (E_fasciculatus_M_contig65_16037_1)

4. 2-aceto-2-hydroxy-butyrate synthase
   H+ + pyruvate + 2-oxobutanoate → (S)-2-aceto-2-hydroxybutanoate + CO2  (cytosol)
   Genes: (E_fasciculatus_M_contig203_6781_1 and E_fasciculatus_M_contig739_17074_1) or (E_fasciculatus_M_contig244_8161_1) or (E_fasciculatus_M_contig137_3119_1)

5. ketol-acid reductoisomerase (2-Acetolactate)
   H+ + (S)-2-aceto-2-hydroxybutanoate + NADPH → (R)-2,3-dihydroxy-3-methylpentanoate + NADP+  (cytosol)
   Genes: (E_fasciculatus_M_contig12_2056_1) or (E_fasciculatus_M_contig1_451_1)

6. 2,3-Dihydroxy-3-methylvalerate dehydratase
   (R)-2,3-dihydroxy-3-methylpentanoate → (3S)-3-methyl-2-oxopentanoate + H2O  (cytosol)
   Genes: E_fasciculatus_M_contig51_14256_1

Genes: E_fasciculatus_M_contig12_2056_1, E_fasciculatus_M_contig1_451_1, E_fasciculatus_M_contig203_6781_1, E_fasciculatus_M_contig739_17074_1, E_fasciculatus_M_contig244_8161_1, E_fasciculatus_M_contig137_3119_1, E_fasciculatus_M_contig1_250_1, E_fasciculatus_M_contig1_246_1, E_fasciculatus_M_contig173_5171_1, E_fasciculatus_M_contig1_251_1, E_fasciculatus_M_contig51_14256_1, E_fasciculatus_M_contig32_10725_1, E_fasciculatus_M_contig65_16037_1

Subsystem: L-isoleucine biosynthesis I (from threonine)